MapMan bin: Carbohydrate metabolism > starch metabolism > degradation > hydrolysis and phosphorolysis > amylase activities
Species: Lonicera japonica
Database: MapMan bin assignment (PLAZA 5.0)
Identifier: 3.2.3.3.1
Parent bin: Carbohydrate metabolism > starch metabolism > degradation > hydrolysis and phosphorolysis
Child terms with annotated genes: Carbohydrate metabolism > starch metabolism > degradation > hydrolysis and phosphorolysis > amylase activities > alpha amylase (16); Carbohydrate metabolism > starch metabolism > degradation > hydrolysis and phosphorolysis > amylase activities > beta amylase (9)

Carbohydrate metabolism > starch metabolism > degradation > hydrolysis and phosphorolysis > amylase activities > alpha amylase (16):
Lj3A1042T89, Lj4A16G126, Lj4A55T45, Lj4A802G107, Lj6A793T95, Lj6C74T13, Lj6C8T1, Lj8A319T58, Lj8A319T59, Lj8A319T60, Lj8A320G45, Lj8A320T42, Lj8A320T43, Lj8A321G36, Lj8A321T34, Lj8A321T35

Carbohydrate metabolism > starch metabolism > degradation > hydrolysis and phosphorolysis > amylase activities > beta amylase (9):
Lj6A669G30, Lj7C513G4, Lj1A754T66, Lj6A639T43, Lj1A754T69, Lj1C754T5, Lj2A251G51, Lj2A252T54, Lj1C889T5
